1,2-propanediol degradation in Photobacterium jeanii

Class: Polyol metabolism. Proteins placed by automatic annotation (unreviewed entries).

Member: phosphate propanoyltransferase (EC 2.3.1.222). Genes: A3K86_16445 (A0A178K8F3)
  propanoyl-CoA + phosphate = propanoyl phosphate + CoA [RHEA:28046]
